One subsystem of EMBL GEMs Cellulomonas cellasea DSM 20118, a genome-scale metabolic model of Cellulomonas cellasea DSM 20118: 4 reactions and 1 gene.
The model file names no subsystems; reactions are grouped by the subsystem or pathway that their identifiers have in BiGG, VMH, KEGG or MetaCyc, so a group may be only a fragment of its pathway.

1. 4 carboxy 2 hydroxymuconate 6 semialdehyde dehydrogenase, EC 1.2.1.60
   H2O + Nicotinamide adenine dinucleotide + 2-Hydroxy-5-carboxymethylmuconate-Semialdehyde -> 2 H+ + Nicotinamide adenine dinucleotide - reduced + 5-Carboxymethyl-2-hydroxymuconate  (cytosol)

2. 5 carboxymethyl 2 hydroxymuconate delta isomerase, EC 5.3.3.10
   5-Carboxymethyl-2-hydroxymuconate -> 5-Carboxy-2-oxohept-3-enedioate  (cytosol)

3. 2-hydroxyhepta-2,4-diene-1,7-dioate isomerase
   2-Hydroxyhepta-2-4-dienedioate <-> 2-Oxohept-3-ene-1,7-dioate  (cytosol)
   Genes: WP_034631268.1

4. 2-oxo-hept-3-ene-1,7-dioate hydratase, EC 4.2.1.-
   H2O + 2-Oxohept-3-ene-1,7-dioate -> 2,4-Dihydroxyhept-2-enedioate  (cytosol)

Subsystem: Tyrosine metabolism